Nucleotide excision repair - Encephalitozoon romaleae
KEGG pathway ero03420
Organism: Encephalitozoon romaleae (Eukaryotes > Fungi > Fungi incertae sedis > Microsporidia)
Projected from a reference pathway through KEGG orthologs, so not all of it need apply to this organism.
Class: Genetic Information Processing > Replication and repair

Genes
- EROM_010900: SCF ubiquitin ligase and anaphase-promoting [K03868; EC 2.3.2.32]
- EROM_010230: DNA repair protein Rad4 [K10838]
- EROM_090420: DNA repair and recombination protein [K10841]
- EROM_030190: DNA-directed RNA polymerase II largest subunit [K03006; EC 2.7.7.6]
- EROM_100120: DNA-directed RNA polymerase subunit beta [K03010; EC 2.7.7.6]
- EROM_060540: DNA-directed RNA polymerase II subunit Rpb3 [K03011]
- EROM_080730: DNA-directed RNA polymerase II fourth largest subunit [K03012]
- EROM_070910: DNA-directed RNA polymerase I [K03013]
- EROM_080240: DNA-directed RNA polymerase subunit K [K03014]
- EROM_071670: DNA-directed RNA polymerase II subunit E' [K03015]
- EROM_070790: RNA polymerase subunit 8-like protein [K03016]
- EROM_111290: DNA-directed RNA polymerase subunit M [K03017]
- EROM_050240: DNA-directed RNA polymerase II [K03008]
- EROM_021360: Kin28-like Ser/Thr protein kinase [K02202; EC 2.7.11.22, 2.7.11.23]
- EROM_110090: RNA polymerase II transcription [K10842]
- EROM_010860: DNA repair helicase Rad25 [K10843; EC 5.6.2.4]
- EROM_060110: Rad3/XPD DNA repair helicase [K10844; EC 5.6.2.3]
- EROM_040240: RNA polymerase II transcription initiation/nucleotide excision repair factor TFIIH subunit SSL1 [K03142]
- EROM_070830: RNA polymerase II transcription [K03143]
- EROM_010460: RNA polymerase II transcription initiation/nucleotide excision repair factor TFIIH subunit TFB2 [K03144]
- EROM_101060: DNA excision repair protein [K10847]
- EROM_100470: DNA replication factor A protein 1 [K07466]
- EROM_060270: replication factor A protein 2 [K10739]
- EROM_080720: Rad1-like DNA repair protein [K10848; EC 3.1.-.-]
- EROM_101220: Ercc1-like DNA excision repair protein [K10849]
- EROM_090440: DNA polymerase catalytic subunit delta [K02327; EC 2.7.7.7]
- EROM_091170: DNA polymerase delta regulatory subunit B [K02328]
- EROM_101100: DNA polymerase type-B epsilon [K02324; EC 2.7.7.7]
- EROM_050300: putative DNA polymerase alpha/epsilon subunit B [K02325; EC 2.7.7.7]
- EROM_051060: DNA polymerase delta auxiliary protein [K04802]
- EROM_051600: DNA replication factor C subunit [K10754]
- EROM_090710: replication factor C [K10755]
- EROM_020600: DNA replication factor C small subunit [K10755]
- EROM_020200: DNA replication factor C small subunit [K10756]
- EROM_100650: DNA replication factor C small subunit [K10756]
- EROM_021130: DNA ligase [K10747; EC 6.5.1.1, 6.5.1.6, 6.5.1.7]
